GPR65: predicted functional interactions
Reactome functional interaction network. Organism: Homo sapiens.

- GPR65 has a predicted functional interaction (classifier score) with ARHGAP15 (0.91), ARHGAP9 (0.91), BTK (0.90), C1QC (0.90), C3AR1 (0.93), CCR1 (0.93), CCR2 (0.94), CCR5 (0.91), CD300A (0.90), CD300C (0.92), CD33 (0.90), CD4 (0.89), CD48 (0.92), CD53 (0.91), CD84 (0.91), CD86 (0.89), CMKLR1 (0.92), CSF1R (0.89), CSF2RB (0.89), CXCR6 (0.90), FCER1G (0.89), FCGR1A (0.89), FCGR3A (0.90), FPR3 (0.94), FYB1 (0.89), GPR18 (0.93), GPR34 (0.95), GPR82 (0.93), HLA-DRA (0.89), IGSF6 (0.90), IL12RB1 (0.91), ITGB2 (0.89), LCP2 (0.91), LILRB1 (0.91), LILRB2 (0.90), LY86 (0.89), MARCHF1 (0.89), P2RY13 (0.94), PIK3R5 (0.89), PTPN7 (0.91), PTPRC (0.91), RGS18 (0.90), SIT1 (0.88), SLAMF8 (0.90), TLR7 (0.92), TLR8 (0.90), TYROBP (0.89), WAS (0.91).